Organism: Streptomyces bungoensis. Proteins placed by automatic annotation (unreviewed entries).

Sub-pathway: L-kynurenine from L-tryptophan
Step 1 of 2: tryptophan 2,3-dioxygenase (EC 1.13.11.11). Genes: kynA (AQJ66_27705, A0A101STN3)
  L-tryptophan + O2 = N-formyl-L-kynurenine [RHEA:24536]

Pathway: L-tryptophan degradation via kynurenine pathway (amino-acid degradation) in Streptomyces bungoensis.
